Organism: Sus scrofa

Receptors in cell-cell communication lists:
1. PLXNA2: listed by ConnectomeDB2025; inferred from the human pair; PMID 18327254, 25335892
2. PLXNA4: listed by ConnectomeDB2025; inferred from the human pair; PMID 15814794, 20606624

Ligand: SEMA6A